Organism: Erigeron canadensis
Source: MapMan bin assignment (PLAZA 5.0)

Core components (9):
ECA039G0019, ECA232G2479, ECA232G4562, ECA233G3153, ECA234G0453, ECA238G2402, ECA240G0322, ECA240G3125, ECA246G4924

Accessory assembly components (10):
ECA236G0032, ECA236G2254, ECA238G1245, ECA248G2014, ECA232G3158, ECA246G3661, ECA248G3736, ECA236G1932, ECA240G0949, ECA248G0759

MapMan bin: Cellular respiration > oxidative phosphorylation > cytochrome c oxidase complex
Identifier: 2.4.5
Parent bin: Cellular respiration > oxidative phosphorylation
Child terms with annotated genes: Cellular respiration > oxidative phosphorylation > cytochrome c oxidase complex > core components (9); Cellular respiration > oxidative phosphorylation > cytochrome c oxidase complex > accessory assembly components (10)
